A KEGG organism pathway
Organism: Advenella mimigardefordensis (Prokaryotes > Bacteria > Betaproteobacteria > Advenella)
Projected from a reference pathway through KEGG orthologs, so not all of it need apply to this organism.

[Interactions and regulation (reference wiring, genes placed by orthology)]
  Orthophosphate is linked to phoR (relation type not given).
  phoR activates phoB by phosphorylation.
  Potassium cation is linked to MIM_c24350 [envZ]/MIM_c26750 [envZ] (relation type not given).
  MIM_c24350 [envZ]/MIM_c26750 [envZ] activates ompR1/ompR2 by phosphorylation.
  MIM_c35730 [cpxR] induces expression of degP.
  baeS activates baeR by phosphorylation.
  baeR represses expression of mdtA, mdtB, mdtC, acrA and MIM_c09510 [smeC].
  kdpE induces expression of kdpA, kdpB and kdpC.
  MIM_c39210 [tctD] induces expression of MIM_c17220 [tctA]/MIM_c17370 [tctA] and MIM_c08720 [tctB]/MIM_c39180 [tctB].
  glnD activates glnB1.
  glnB1 activates MIM_c18950 [glnL].
  MIM_c18950 [glnL] activates ntrC by phosphorylation.
  ntrC induces expression of glnA.
  Nitrogen is linked to MIM_c18950 [glnL] and MIM_c07230 [ntrY] (relation type not given).
  MIM_c07230 [ntrY] activates MIM_c07240 [ntrX] by phosphorylation.
  MIM_c07240 [ntrX] induces expression of MIM_c34040 [nifA].
  MIM_c11350 [regB] activates MIM_c11340 [regA] by phosphorylation.
  MIM_c11340 [regA] induces expression of MIM_c29860 [CYC], MIM_c34040 [nifA], petA, petB, petC, ccoN/MIM_c25320 [ccoN], ccoO/MIM_c25310 [ccoO], ccoP, MIM_c26770 [cydA]/MIM_c30150 [cydA] and MIM_c26760 [cydB]/MIM_c30140 [cydB].

[Genes]
  ccoN (MIM_c22700): cbb3-type cytochrome c oxidase subunit I [K00404; EC 7.1.1.9]
  MIM_c25320: putative cbb3-type cytochrome c oxidase subunit 1 [K00404; EC 7.1.1.9]
  ccoO (MIM_c22690): cytochrome c oxidase cbb3-type subunit II [K00405]
  MIM_c25310: cytochrome c oxidase cbb3-type subunit II [K00405]
  ccoP (MIM_c22680): cytochrome c oxidase cbb3-type subunit III [K00406]
  petA (MIM_c04980): ubiquinol-cytochrome c reductase iron-sulfur subunit [K00411; EC 7.1.1.8]
  petB (MIM_c04990): ubiquinol-cytochrome c reductase cytochrome b subunit [K00412]
  petC (MIM_c05000): ubiquinol-cytochrome c reductase cytochrome c1 subunit [K00413]
  MIM_c26770: putative cytochrome d ubiquinol oxidase subunit 1 [K00425; EC 7.1.1.7]
  MIM_c30150: cytochrome d ubiquinol oxidase subunit 1 [K00425; EC 7.1.1.7]
  MIM_c26760: putative cytochrome d ubiquinol oxidase subunit 2 [K00426; EC 7.1.1.7]
  MIM_c30140: cytochrome d ubiquinol oxidase subunit 2 [K00426; EC 7.1.1.7]
  MIM_c01030: putative acetyl-CoA acetyltransferase [K00626; EC 2.3.1.9]
  MIM_c03290: acetyl-CoA acetyltransferase [K00626; EC 2.3.1.9]
  fadA (MIM_c12060): 3-ketoacyl-CoA thiolase [K00626; EC 2.3.1.9]
  phaA (MIM_c21300): acetyl-CoA acetyltransferase [K00626; EC 2.3.1.9]
  MIM_c22400: putative acetyltransferase [K00626; EC 2.3.1.9]
  fadI (MIM_c23660): 3-ketoacyl-CoA thiolase [K00626; EC 2.3.1.9]
  MIM_c25000: acetyl-CoA acetyltransferase [K00626; EC 2.3.1.9]
  glnD (MIM_c19310): [Protein-PII] uridylyltransferase [K00990; EC 2.7.7.59]
  ampC (MIM_c25570): beta-lactamase [K01467; EC 3.5.2.6]
  kdpA (MIM_c38480): potassium-transporting ATPase potassium-binding subunit [K01546]
  kdpB (MIM_c38460): potassium-transporting ATPase B chain [K01547; EC 7.2.2.6]
  kdpC (MIM_c38470): potassium-transporting ATPase KdpC subunit [K01548]
  MIM_c13830: putative citrate lyase subunit beta [K01644; EC 4.1.3.34]
  citE (MIM_c37510): citrate lyase subunit beta [K01644; EC 4.1.3.34]
  wecB (MIM_c37800): UDP-N-acetylglucosamine 2-epimerase [K01791; EC 5.1.3.14]
  glnA (MIM_c18940): glutamate--ammonia ligase [K01915; EC 6.3.1.2]
  MIM_c37830: polysaccharide biosynthesis/export protein [K01991]
  pstS (MIM_c25940): phosphate transport system substrate-binding protein [K02040]
  MIM_c04600: putative cytochrome c oxidase assembly protein [K02259; EC 1.17.99.9]
  MIM_c16260: pilus assembly protein CpaB [K02279]
  MIM_c16270: putative type II/III secretion system protein [K02280]
  MIM_c16280: putative type II secretion system FHA domain-containing protein [K02283; EC 7.4.2.8]
  dnaA (MIM_c00010): chromosomal replication initiator protein [K02313]
  wecC (MIM_c37790): UDP-N-acetyl-D-mannosamine dehydrogenase [K02472; EC 1.1.1.336]
  MIM_c34040: putative transcriptional regulator NifA, Fis family [K02584]
  MIM_c16220: pilus assembly protein Flp/PilA [K02651]
  rpoN (MIM_c03580): RNA polymerase sigma-54 factor [K03092]
  glnB1 (MIM_c21350): nitrogen regulatory protein P-II 1 [K04751]
  degP (MIM_c23840): Do-like serine protease [K04771; EC 3.4.21.107]
  MIM_c24010: methionine sulfoxide reductase catalytic subunit [K07147; EC 1.8.-.-]
  MIM_c25660: putative transmembrane sensor FecR [K07165]
  hifC (MIM_c26960): outer membrane usher protein [K07347]
  phoR (MIM_c05670): phosphate regulon sensor protein PhoR [K07636; EC 2.7.13.3]
  MIM_c24350: putative signal transduction histidine kinase [K07638; EC 2.7.13.3]
  MIM_c26750: putative sensor histidine kinase [K07638; EC 2.7.13.3]
  baeS (MIM_c09480): signal transduction histidine-protein kinase BaeS [K07642; EC 2.7.13.3]
  phoB (MIM_c05680): two-component system, OmpR family, phosphate regulon response regulator PhoB [K07657]
  ompR1 (MIM_c24340): two-component system, OmpR family, phosphate regulon response regulator OmpR [K07659]
  ompR2 (MIM_c26740): two-component system, OmpR family, phosphate regulon response regulator OmpR [K07659]
  MIM_c35730: two-component system, OmpR family, response regulator CpxR [K07662]
  baeR (MIM_c09470): two-component system, OmpR family, response regulator BaeR [K07664]
  kdpE (MIM_c38440): KDP operon transcriptional regulatory protein KdpE [K07667]
  MIM_c18950: putative nitrogen regulation protein NtrB [K07708; EC 2.7.13.3]
  ntrC (MIM_c18960): two-component system, NtrC family, nitrogen regulation response regulator GlnG [K07712]
  MIM_c39210: two-component system, OmpR family, response regulator TctD [K07774]
  mdtB (MIM_c09240): multidrug efflux pump [K07788]
  mdtC (MIM_c09250): multidrug efflux pump [K07789]
  MIM_c17220: putative membrane protein [K07793]
  MIM_c17370: putative membrane protein [K07793]
  MIM_c08720: putative membrane protein [K07794]
  MIM_c39180: putative tripartite tricarboxylate transporter, TctB family [K07794]
  mdtA (MIM_c09230): membrane fusion protein, multidrug efflux system [K07799]
  ddpX (MIM_c13380): D-alanyl-D-alanine dipeptidase [K08641; EC 3.4.13.22]
  MIM_c29860: cytochrome c [K08738]
  gltI (MIM_c12140): glutamate/aspartate transport system substrate-binding protein [K10001]
  gltK (MIM_c12120): glutamate/aspartate transport system permease protein [K10002]
  gltJ (MIM_c12130): glutamate/aspartate transport system permease protein [K10003]
  gltL (MIM_c12110): glutamate/aspartate transport ATP-binding protein GltL [K10004; EC 7.4.2.1]
  desA (MIM_c19480): fatty acid desaturase [K10255; EC 1.14.19.23, 1.14.19.45]
  MIM_c07000: putative transcriptional regulator, CRP family [K10914]
  MIM_c38830: cyclic nucleotide-binding domain-containing protein [K10914]
  dctA1 (MIM_c01280): aerobic C4-dicarboxylate transport protein [K11103]
  dctA2 (MIM_c08750): aerobic C4-dicarboxylate transport protein [K11103]
  MIM_c01930: TRAP transporter solute receptor, DctP family [K11688]
  MIM_c20000: putative TRAP-type transporter [K11688]
  MIM_c10170: TRAP transporter, DctQ subunit [K11689]
  MIM_c16290: tight adherence protein B [K12510]
  MIM_c16300: tight adherence protein C [K12511]
  MIM_c07230: putative two-component sensor kinase [K13598; EC 2.7.13.3]
  MIM_c07240: two-component system, NtrC family, nitrogen regulation response regulator NtrX [K13599]
  MIM_c11350: sensor histidine kinase [K15011; EC 2.7.13.3]
  MIM_c11340: two-component system, response regulator RegA [K15012]
  MIM_c24000: methionine sulfoxide reductase heme-binding subunit [K17247]
  acrA (MIM_c09490): membrane fusion protein, multidrug efflux system [K18321]
  MIM_c09510: outer membrane protein, multidrug efflux system [K18323]
  MIM_c01020: TRAP transporter permease DctQ-DctM domain-containing protein [K21393]
  MIM_c21540: RNA polymerase sigma-19 factor, ECF subfamily [K23514]
  MIM_c18510: putative low molecular weight protein-tyrosine-phosphatase [K25307; EC 3.1.3.48]

Name of this pathway: Two-component system - Advenella mimigardefordensis
KEGG pathway amim02020
Class: Environmental Information Processing > Signal transduction
